# Nutrient uptake > metal homeostasis > iron > long-distance iron transport > metal chelator nicotianamine transporter (TCR)

Organism: Populus trichocarpa
Source: MapMan bin assignment (PLAZA 5.0)

Genes assigned to this bin (6):
- LOC7474984 (uncharacterized LOC7474984)
- LOC7496897 (uncharacterized LOC7496897)
- LOC7494001 (uncharacterized LOC7494001)
- LOC7477174 (uncharacterized LOC7477174)
- LOC7486914 (uncharacterized LOC7486914)
- LOC7453664 (uncharacterized LOC7453664)

Identifier: 25.4.2.5.3
Parent bin: Nutrient uptake > metal homeostasis > iron > long-distance iron transport
